# sialic acid storage disease pathway

Organism: Rattus rattus
Source: Rat Genome Database Pathway Ontology annotations
Evidence codes: ISO sequence orthology

Autosomal recessive neurodegenrative disorder resulting from alterations in lysosomal membrane transport due to defects in the SLC17A5 gene.

Genes annotated directly: ISO from SMPDB (16):
- Gnpnat1 (glucosamine-phosphate N-acetyltransferase 1)
- Amdhd2 (amidohydrolase domain containing 2)
- Cmas (cytidine monophosphate N-acetylneuraminic acid synthetase)
- Pgm3 (phosphoglucomutase 3)
- Nagk (N-acetylglucosamine kinase)
- Chit1 (chitinase 1)
- Hk1 (hexokinase 1)
- Gne (glucosamine (UDP-N-acetyl)-2-epimerase/N-acetylmannosamine kinase)
- Hexa (hexosaminidase subunit alpha)
- Npl (N-acetylneuraminate pyruvate lyase)
- Gfpt1 (glutamine--fructose-6-phosphate transaminase 1)
- Renbp (renin binding protein)
- Nans (N-acetylneuraminate synthase)
- Nanp (N-acetylneuraminic acid phosphatase)
- Gnpda1 (glucosamine-6-phosphate deaminase 1)
- Uap1 (UDP-N-acetylglucosamine pyrophosphorylase 1)

Identifier: PW:0002381
Parent terms: is a nervous system lysosomal storage disease pathway
Child terms with annotated genes: french type sialuria pathway (16)
